Pathway: Vitamin B6 metabolism - Brevibacillus gelatini
KEGG pathway bgel00750
Organism: Brevibacillus gelatini (Prokaryotes > Bacteria > Bacilli > Brevibacillus)
Genes are placed on KEGG's reference pathway by orthology. The organism may not use every step.
Only part of this genome's gene assignments is listed here.
Class: Metabolism > Metabolism of cofactors and vitamins

Reactions
D-Ribose 5-phosphate + D-Glyceraldehyde 3-phosphate + L-Glutamine => Pyridoxal phosphate. D-Ribose 5-phosphate + D-Glyceraldehyde 3-phosphate + L-Glutamine <=> Pyridoxal phosphate + L-Glutamate + 3 H2O + Orthophosphate (R10089, EC 4.3.3.6). Catalysed by pyridoxal 5'-phosphate synthase pdxS subunit: pdxS (AAFJ72_00220); pyridoxal 5'-phosphate synthase pdxT subunit: pdxT (AAFJ72_00225).
O-Phospho-4-hydroxy-L-threonine => 4-Hydroxy-L-threonine. O-Phospho-4-hydroxy-L-threonine + H2O <=> 4-Hydroxy-L-threonine + Orthophosphate (R05086, EC 4.2.3.1). Catalysed by threonine synthase: thrC (AAFJ72_07450).
Pyridoxal => Pyridoxal phosphate. ATP + Pyridoxal <=> ADP + Pyridoxal phosphate (R00174, EC 2.7.1.35). Catalysed by pyridoxine kinase: pdxK (AAFJ72_14435).
Pyridoxine => Pyridoxine phosphate. ATP + Pyridoxine <=> ADP + Pyridoxine phosphate (R01909, EC 2.7.1.35). Catalysed by pyridoxine kinase: pdxK.
Pyridoxamine => Pyridoxamine phosphate. ATP + Pyridoxamine <=> ADP + Pyridoxamine phosphate (R02493, EC 2.7.1.35). Catalysed by pyridoxine kinase: pdxK.

Modules complete in this genome
Pyridoxal phosphate biosynthesis, R5P + glyceraldehyde-3P + glutamine => pyridoxal-P (M00916)
